EMBL GEMs Chryseobacterium wanjuense DSM 17724: Nitrogen metabolism
Organism: Chryseobacterium wanjuense DSM 17724
7 reactions and 4 genes.
The model file names no subsystems; reactions are grouped by the subsystem or pathway that their identifiers have in BiGG, VMH, KEGG or MetaCyc, so a group may be only a fragment of its pathway.

reaction | equation | compartment | EC | gene rule | PMID
ALLTN: Allantoinase | Allantoin + H2O -> Allantoate + H+ | cytosol | 3.5.2.5 | WP_089793098.1 | -
GLYCL_2: GLYCL 2 | CO2 + 5,10-Methylenetetrahydrofolate + NADH + Ammonium -> Glycine + NAD+ + 5,6,7,8-Tetrahydrofolate | cytosol | 2.1.2.10 | WP_089792224.1 | -
H2CO3D: Carboxylic acid dissociation | CO2 + H2O <-> Carbonic acid | cytosol | - | WP_089793507.1 | -
NO3R1bpp: Nitrate reductase (Ubiquinol-8) | Ubiquinol-8 [cytosol] + Nitrate [periplasm] -> Ubiquinone-8 [cytosol] + H2O [periplasm] + Nitrite [periplasm] | several | - | - | -
NTRIR3pp: Nitrite Reductase (Ubiquinole-8, periplasm) | 3 Ubiquinol-8 [cytosol] + 2 H+ [periplasm] + Nitrite [periplasm] -> 3 Ubiquinone-8 [cytosol] + 2 H2O [periplasm] + Ammonium [periplasm] | several | - | - | -
NORZpp: Nitric Oxide reductase (cytochrome b) periplasmic | Menaquinol 8 [cytosol] + 2 Nitric oxide [periplasm] -> Menaquinone 8 [cytosol] + H2O [periplasm] + Nitrous oxide [periplasm] | several | - | WP_062676325.1 | -
UGLYCH: Ureidoglycolate hydrolase | 2 H+ + H2O + (-)-Ureidoglycolate -> CO2 + Glyoxylate + 2 Ammonium | cytosol | 3.5.3.19 | - | -